Organism: Equus caballus

Receptors in cell-cell communication lists:
1. ADGRG6: listed by ConnectomeDB2025; inferred from the human pair; PMID 25695270
2. DAG1: listed by ConnectomeDB2025; inferred from the human pair; PMID 16709410, 27526028
3. ITGA2: listed by ConnectomeDB2025; inferred from the human pair; PMID 9361014
4. ITGA7: listed by ConnectomeDB2025; inferred from the human pair; PMID 11278916, 16413178
5. ITGB1: listed by ConnectomeDB2025; inferred from the human pair; PMID 11278916, 16413178
6. ITGB4: listed by ConnectomeDB2025; inferred from the human pair; PMID 7721947
7. RPSA: listed by ConnectomeDB2025; inferred from the human pair; PMID 2970671

Ligand: LAMA2